ecModel_batch_curated (Yeast-Species-GEMs, ec_Tetrapisispora_blattae_GEM): C5-Branched dibasic acid metabolism
Organism: Henningerozyma blattae
7 reactions and 3 genes.

- (2R,3S)-3-isopropylmalate + NAD -> (2S)-2-isopropyl-3-oxosuccinate + H+ + NADH in the cytoplasm. 3-isopropylmalate dehydrogenase (EC 1.1.1.85), encoded by I2H0R4_TETBL.
- 2-oxobutanoate + H+ + pyruvate -> pmet_r_0016 in the mitochondrion. 2-aceto-2-hydroxybutanoate synthase (arm), encoded by (I2H3M6_TETBL and I2H8U8_TETBL) or I2H8U8_TETBL.
- pmet_r_0016 [mitochondrion] + 1.7253e-05 prot_I2H3M6 [cytoplasm] + 1.7253e-05 prot_I2H8U8 [cytoplasm] -> (S)-2-acetyl-2-hydroxybutanoate [mitochondrion] + CO2 [mitochondrion]. 2-aceto-2-hydroxybutanoate synthase (No1), encoded by I2H3M6_TETBL and I2H8U8_TETBL.
- pmet_r_0016 [mitochondrion] + 1.7253e-05 prot_I2H8U8 [cytoplasm] -> (S)-2-acetyl-2-hydroxybutanoate [mitochondrion] + CO2 [mitochondrion]. 2-aceto-2-hydroxybutanoate synthase (No2), encoded by I2H8U8_TETBL.
- H+ + 2 pyruvate -> pmet_r_0097 in the mitochondrion. acetolactate synthase (arm), encoded by (I2H3M6_TETBL and I2H8U8_TETBL) or I2H8U8_TETBL.
- 3.4507e-05 prot_I2H3M6 [cytoplasm] + 3.4507e-05 prot_I2H8U8 [cytoplasm] + pmet_r_0097 [mitochondrion] -> 2-acetyllactic acid [mitochondrion] + CO2 [mitochondrion]. acetolactate synthase (No1), encoded by I2H3M6_TETBL and I2H8U8_TETBL.
- 3.4507e-05 prot_I2H8U8 [cytoplasm] + pmet_r_0097 [mitochondrion] -> 2-acetyllactic acid [mitochondrion] + CO2 [mitochondrion]. acetolactate synthase (No2), encoded by I2H8U8_TETBL.

Genes: I2H0R4_TETBL, I2H3M6_TETBL, I2H8U8_TETBL